Pathway: Folate transport and metabolism - Methanosphaera sp. ISO3-F5
KEGG pathway meis04981
Organism: Methanosphaera sp. ISO3-F5 (Prokaryotes > Archaea > Methanobacteriota > Methanosphaera)
Genes are placed on KEGG's reference pathway by orthology. The organism may not use every step.
Class: Organismal Systems > Digestive system

[Genes]
* glyA (PXD04_03130): serine hydroxymethyltransferase [K00600; EC 2.1.2.1]
* PXD04_01405: thymidylate synthase [K00560; EC 2.1.1.45]
